L-leucine degradation in Mizuhopecten yessoensis

Class: Amino-acid degradation. Proteins placed by automatic annotation (unreviewed entries).

Sub-pathway: (S)-3-hydroxy-3-methylglutaryl-CoA from 3-isovaleryl-CoA
Step 1 of 3: isovaleryl-CoA dehydrogenase (EC 1.3.8.4); short-chain acyl-CoA dehydrogenase (EC 1.3.8.1). Genes: KP79_PYT05480 (A0A210Q7A8)
  3-methylbutanoyl-CoA + oxidized [electron-transfer flavoprotein] + H(+) = 3-methylbut-2-enoyl-CoA + reduced [electron-transfer flavoprotein] [RHEA:12276]
  pentanoyl-CoA + oxidized [electron-transfer flavoprotein] + H(+) = (2E)-pentenoyl-CoA + reduced [electron-transfer flavoprotein] [RHEA:43456]
  butanoyl-CoA + oxidized [electron-transfer flavoprotein] + H(+) = (2E)-butenoyl-CoA + reduced [electron-transfer flavoprotein] [RHEA:24004]
  hexanoyl-CoA + oxidized [electron-transfer flavoprotein] + H(+) = (2E)-hexenoyl-CoA + reduced [electron-transfer flavoprotein] [RHEA:43464]
Step 2 of 3: methylcrotonoyl-CoA carboxylase (EC 6.4.1.4). Genes: KP79_PYT08015 (A0A210QB70), KP79_PYT01385 (A0A210QDF9)
  3-methylbut-2-enoyl-CoA + hydrogencarbonate + ATP = 3-methyl-(2E)-glutaconyl-CoA + ADP + phosphate + H(+) [RHEA:13589]
